Protein modification > cysteine disulfide formation > chloroplast
Solanum lycopersicum, MapMan bin assignment (MapMan store resource 539)

Identifier: 18.12.2
Parent bin: Protein modification > cysteine disulfide formation
Child terms with annotated genes: Protein modification > cysteine disulfide formation > chloroplast > thiol-disulfide oxidoreductase (LTO1) (1); Protein modification > cysteine disulfide formation > chloroplast > protein disulfide isomerase (LQY1) (1); Protein modification > cysteine disulfide formation > chloroplast > protein disulfide isomerase (SCO2/CYO1) (1)

Protein modification > cysteine disulfide formation > chloroplast > thiol-disulfide oxidoreductase (LTO1) (1):
VKOR

Protein modification > cysteine disulfide formation > chloroplast > protein disulfide isomerase (LQY1) (1):
SPA

Protein modification > cysteine disulfide formation > chloroplast > protein disulfide isomerase (SCO2/CYO1) (1):
- LOC101260586 (protein disulfide-isomerase SCO2)
